Organism: Solanum tuberosum
Source: MapMan bin assignment (Mercator4 v7, UniTato)

Genes assigned to this bin (2):
- Soltu.DM.04G004530
- Soltu.DM.07G006400

MapMan bin: Vesicle trafficking > retrograde trafficking > vesicle tethering > COG tethering complex > component *(COG3)
Identifier: 22.2.3.1.3
Parent bin: Vesicle trafficking > retrograde trafficking > vesicle tethering > COG tethering complex
